Sulfur relay system - Pempheris klunzingeri
KEGG pathway pklu04122
Organism: Pempheris klunzingeri (Eukaryotes > Animals > Fishes > other Teleostei)
The steps and any description are KEGG's general ones. This genome's genes are matched to them by orthology.
Only part of this genome's gene assignments is listed here.
Class: Genetic Information Processing > Folding, sorting and degradation

[Interactions and regulation (reference wiring, genes placed by orthology)]
  ctu1 activates ctu2.
  nfs1/139225390 [iscS] activates mocs3.
  urm1 activates mocs3.
  139218927 [MOCS2B] binds mocs3.

[Genes]
  139218927: molybdopterin synthase catalytic subunit [K03635; EC 2.8.1.12]
  nfs1 (139216163): cysteine desulfurase [K04487; EC 2.8.1.7]
  139225390: cysteine desulfurase [K04487; EC 2.8.1.7]
  mocs3 (139212274): adenylyltransferase and sulfurtransferase [K11996; EC 2.7.7.80, 2.8.1.11]
  urm1 (139219097): ubiquitin related modifier 1 [K12161]
  ctu1 (139204245): cytoplasmic tRNA 2-thiolation protein 1 [K14168; EC 2.7.7.-]
  ctu2 (139210756): cytoplasmic tRNA 2-thiolation protein 2 [K14169]
